A KEGG organism pathway
Organism: Halobacillus naozhouensis (Prokaryotes > Bacteria > Bacilli > Halobacillus)
The steps and any description are KEGG's general ones. This genome's genes are matched to them by orthology.

Reaction sequence 1:
Step 1: Phosphoenolpyruvate + D-Erythrose 4-phosphate => 2-Dehydro-3-deoxy-D-arabino-heptonate 7-phosphate. Phosphoenolpyruvate + D-Erythrose 4-phosphate + H2O <=> 2-Dehydro-3-deoxy-D-arabino-heptonate 7-phosphate + Orthophosphate (R01826, EC 2.5.1.54). Catalysed by 3-deoxy-7-phosphoheptulonate synthase / chorismate mutase: P9989_14130.
Step 2: 2-Dehydro-3-deoxy-D-arabino-heptonate 7-phosphate => 3-Dehydroquinate. 2-Dehydro-3-deoxy-D-arabino-heptonate 7-phosphate <=> 3-Dehydroquinate + Orthophosphate (R03083, EC 4.2.3.4). Catalysed by 3-dehydroquinate synthase: aroB (P9989_11840).
Step 3: 3-Dehydroquinate <=> 3-Dehydroshikimate. 3-Dehydroquinate <=> 3-Dehydroshikimate + H2O (R03084, EC 4.2.1.10). Catalysed by 3-dehydroquinate dehydratase I: aroD (P9989_02930).
Step 4: 3-Dehydroshikimate <=> Shikimate. Shikimate + NADP+ <=> 3-Dehydroshikimate + NADPH + H+ (R02413, EC 1.1.1.25). Catalysed by shikimate dehydrogenase: aroE (P9989_13055).
Step 5: Shikimate => Shikimate 3-phosphate. ATP + Shikimate <=> ADP + Shikimate 3-phosphate (R02412, EC 2.7.1.71). Catalysed by shikimate kinase: P9989_02925.
Step 6: Shikimate 3-phosphate <=> 5-O-(1-Carboxyvinyl)-3-phosphoshikimate. Phosphoenolpyruvate + Shikimate 3-phosphate <=> Orthophosphate + 5-O-(1-Carboxyvinyl)-3-phosphoshikimate (R03460, EC 2.5.1.19). Catalysed by 3-phosphoshikimate 1-carboxyvinyltransferase: aroA (P9989_11820).
Step 7: 5-O-(1-Carboxyvinyl)-3-phosphoshikimate => Chorismate. 5-O-(1-Carboxyvinyl)-3-phosphoshikimate <=> Chorismate + Orthophosphate (R01714, EC 4.2.3.5). Catalysed by chorismate synthase: aroC (P9989_11845).

Reaction sequence 2:
Step 1: Chorismate => Anthranilate. Chorismate + Ammonia <=> Anthranilate + Pyruvate + H2O (R00985, EC 4.1.3.27). Catalysed by anthranilate synthase component I: trpE (P9989_05590); anthranilate synthase component II: P9989_20065. Alternatively: Chorismate + L-Glutamine <=> Anthranilate + Pyruvate + L-Glutamate (R00986, EC 4.1.3.27). Catalysed by anthranilate synthase component I: trpE; anthranilate synthase component II: P9989_20065.
Step 2: Anthranilate <=> N-(5-Phospho-D-ribosyl)anthranilate. N-(5-Phospho-D-ribosyl)anthranilate + Diphosphate <=> Anthranilate + 5-Phospho-alpha-D-ribose 1-diphosphate (R01073, EC 2.4.2.18). Catalysed by anthranilate phosphoribosyltransferase: trpD (P9989_05595).
Step 3: N-(5-Phospho-D-ribosyl)anthranilate <=> 1-(2-Carboxyphenylamino)-1-deoxy-D-ribulose 5-phosphate (R03509, EC 5.3.1.24). Catalysed by phosphoribosylanthranilate isomerase: P9989_05605.
Step 4: 1-(2-Carboxyphenylamino)-1-deoxy-D-ribulose 5-phosphate <=> Indoleglycerol phosphate. 1-(2-Carboxyphenylamino)-1-deoxy-D-ribulose 5-phosphate <=> Indoleglycerol phosphate + CO2 + H2O (R03508, EC 4.1.1.48). Catalysed by indole-3-glycerol phosphate synthase: trpC (P9989_05600).
Step 5: Indoleglycerol phosphate <=> L-Tryptophan. L-Serine + Indoleglycerol phosphate <=> L-Tryptophan + D-Glyceraldehyde 3-phosphate + H2O (R02722, EC 4.2.1.20). Catalysed by tryptophan synthase alpha chain: trpA (P9989_05615); tryptophan synthase beta chain: trpB (P9989_05610).

Reaction sequence 3:
Step 1: Chorismate <=> Prephenate (R01715, EC 5.4.99.5). Catalysed by chorismate mutase: aroH (P9989_11835); chorismate mutase: P9989_13355; 3-deoxy-7-phosphoheptulonate synthase / chorismate mutase: P9989_14130.
Step 2: Prephenate => Phenylpyruvate. Prephenate <=> Phenylpyruvate + H2O + CO2 (R01373, EC 4.2.1.51). Catalysed by prephenate dehydratase: pheA (P9989_13350).
Step 3: Phenylpyruvate <=> L-Phenylalanine. L-Phenylalanine + 2-Oxoglutarate <=> Phenylpyruvate + L-Glutamate (R00694, EC 2.6.1.1, 2.6.1.9). Catalysed by aspartate aminotransferase: P9989_11700; histidinol-phosphate aminotransferase: hisC (P9989_11830), hisC (P9989_03230).

Reaction sequence 4:
Step 1: Chorismate <=> Prephenate. Reaction R01715 (aroH, P9989_13355, P9989_14130), as in step 1 of reaction sequence 3.
Step 2: Prephenate <=> 3-(4-Hydroxyphenyl)pyruvate. Prephenate + NAD+ <=> 3-(4-Hydroxyphenyl)pyruvate + CO2 + NADH + H+ (R01728, EC 1.3.1.12). Catalysed by prephenate dehydrogenase: P9989_11825.
Step 3: 3-(4-Hydroxyphenyl)pyruvate <=> L-Tyrosine. L-Tyrosine + 2-Oxoglutarate <=> 3-(4-Hydroxyphenyl)pyruvate + L-Glutamate (R00734, EC 2.6.1.1, 2.6.1.9). Catalysed by aspartate aminotransferase: P9989_11700; histidinol-phosphate aminotransferase: hisC.

Further reactions:
L-Arogenate => L-Phenylalanine. L-Arogenate <=> L-Phenylalanine + H2O + CO2 (R00691, EC 4.2.1.51). Catalysed by prephenate dehydratase: pheA.
Indoleglycerol phosphate <=> Indole. Indoleglycerol phosphate <=> Indole + D-Glyceraldehyde 3-phosphate (R02340, EC 4.2.1.20). Catalysed by tryptophan synthase alpha chain: trpA; tryptophan synthase beta chain: trpB.
Indole => L-Tryptophan. L-Serine + Indole <=> L-Tryptophan + H2O (R00674, EC 4.2.1.20). Catalysed by tryptophan synthase alpha chain: trpA; tryptophan synthase beta chain: trpB.

Compounds on the reference map, across all species:
Phosphoenolpyruvate; L-Tryptophan; L-Phenylalanine; L-Tyrosine; Anthranilate; 5-Phospho-alpha-D-ribose 1-diphosphate; Phenylpyruvate; 3,4-Dihydroxybenzoate; Chorismate; Prephenate; D-Erythrose 4-phosphate; Quinate; D-Fructose 1,6-bisphosphate; L-Aspartate 4-semialdehyde; Indole; Shikimate; 3-Hydroxybenzoate; L-Arogenate; 3-Dehydroquinate; D-Fructose 1-phosphate; 3-(4-Hydroxyphenyl)pyruvate; 5-O-(1-Carboxyvinyl)-3-phosphoshikimate; 1-(2-Carboxyphenylamino)-1-deoxy-D-ribulose 5-phosphate; 3-Dehydroshikimate; Shikimate 3-phosphate; Indoleglycerol phosphate; N-(5-Phospho-D-ribosyl)anthranilate; 2-Dehydro-3-deoxy-D-arabino-heptonate 7-phosphate; 6-Deoxy-5-ketofructose 1-phosphate; 2-Amino-3,7-dideoxy-D-threo-hept-6-ulosonic acid; L-Homophenylalanine; 2-Oxo-4-phenylbutyric acid; 2-Benzylmalic acid; 3-Benzylmalic acid; (4R,5R)-4,5-Dihydroxycyclohexa-1(6),2-diene-1-carboxylate

This pathway is Phenylalanine, tyrosine and tryptophan biosynthesis - Halobacillus naozhouensis.
KEGG pathway hnz00400
Class: Metabolism > Amino acid metabolism

Modules complete in this genome:
Shikimate pathway, phosphoenolpyruvate + erythrose-4P => chorismate (M00022)
Tryptophan biosynthesis, chorismate => tryptophan (M00023)

Related pathways:
Glycolysis / Gluconeogenesis; Pentose phosphate pathway; Ubiquinone and other terpenoid-quinone biosynthesis; Tyrosine metabolism; Phenylalanine metabolism; Benzoate degradation; Tryptophan metabolism; Carbon fixation by Calvin cycle; Folate biosynthesis
